Glycerophospholipid metabolism in Commensalibacter papalotli (ex Servin-Garciduenas et al. 2014)

Class: Membrane lipid metabolism. Proteins placed by automatic annotation (unreviewed entries).

Member: glycerol-3-phosphate dehydrogenase [NAD(P)(+)] (EC 1.1.1.94); glycerol-3-phosphate dehydrogenase (NAD(+)) (EC 1.1.1.8). Genes: gpsA (COMX_04810, W7DP05)
  sn-glycerol 3-phosphate + NAD(+) = dihydroxyacetone phosphate + NADH + H(+) [RHEA:11092]
  sn-glycerol 3-phosphate + NADP(+) = dihydroxyacetone phosphate + NADPH + H(+) [RHEA:11096]
